Organism: Solanum tuberosum
Source: MapMan bin assignment (Mercator4 v7, UniTato)

Genes assigned to this bin (1):
- Soltu.DM.01G003570

MapMan bin: Cell wall organisation > hemicellulose > xyloglucan > modification and degradation > xyloglucan O-acetyltransferase *(AXY4)
Identifier: 21.2.1.2.2
Parent bin: Cell wall organisation > hemicellulose > xyloglucan > modification and degradation
